# Phosphonate and phosphinate metabolism - Oryzias latipes (Japanese medaka)
KEGG pathway ola00440
Organism: Oryzias latipes (Japanese medaka) (Eukaryotes > Animals > Fishes > other Teleostei)
The steps and any description are KEGG's general ones. This genome's genes are matched to them by orthology.
Class: Metabolism > Metabolism of other amino acids

Natural products containing carbon-phosphorous bonds, so-called C-P compounds, are derivatives of phosphonate and phosphinate with substitution of alkyl group for hydrogen of phosphorus-hydrogen bonds. C-P compounds have been found in many organisms, but only protists and bacteria, mostly Actinobacteria, have biosynthetic capacity. A common reaction in the biosynthetic pathway is C-P bond forming reaction from phosphoenolpyruvate (PEP) to phosphonopyruvate (PnPy) catalyzed by PEP phosphomutase. 2-Aminoethylphosphonate (AEP) is the most abundant C-P compound in the natural world. AEP derivatives include phosphonoprotein, phosphonoglycan, and phosphonolipid. Other known C-P compounds are bioactive substances used in medicine (antibiotics) and agriculture (herbicide) such as fosfomycin, FR-33289, rhizocticin, and bialaphos.

[Reactions]
2-Aminoethylphosphonate => CMP-2-aminoethylphosphonate. CTP + 2-Aminoethylphosphonate <=> Diphosphate + CMP-2-aminoethylphosphonate (R04247, EC 2.7.7.14). Catalysed by ethanolamine-phosphate cytidylyltransferase: 101172414, pcyt2 (101171141).
CMP-2-aminoethylphosphonate => Diacylglyceryl-2-aminoethylphosphonate. CMP-2-aminoethylphosphonate + 1,2-Diacyl-sn-glycerol <=> CMP + Diacylglyceryl-2-aminoethylphosphonate (R04920, EC 2.7.8.1). Catalysed by ethanolaminephosphotransferase: selenoi (101163703).
N-Trimethyl-2-aminoethylphosphonate => CMP-N-trimethyl-2-aminoethylphosphonate. CTP + N-Trimethyl-2-aminoethylphosphonate <=> Diphosphate + CMP-N-trimethyl-2-aminoethylphosphonate (R02590, EC 2.7.7.15). Catalysed by choline-phosphate cytidylyltransferase: pcyt1bb (101162151), pcyt1aa (101157809), pcyt1ba (101166014).
CMP-N-trimethyl-2-aminoethylphosphonate => Diacylglyceryl-N-trimethyl-2-aminoethylphosphonate. CMP-N-trimethyl-2-aminoethylphosphonate + 1,2-Diacyl-sn-glycerol <=> CMP + Diacylglyceryl-N-trimethyl-2-aminoethylphosphonate (R04922, EC 2.7.8.2). Catalysed by diacylglycerol cholinephosphotransferase: chpt1 (101173516).

[Compounds on the reference map, across all species]
Pyruvate; Acetate; Glycine; Formate; Phosphoenolpyruvate; Acetaldehyde; D-Ribose 5-phosphate; D-Ribose 1,5-bisphosphate; Methane; 3-Phosphonopyruvate; Phosphonoacetaldehyde; 2-Aminoethylphosphonate; L-Phosphinothricin; 2-Amino-3-phosphonopropanoate; CMP-2-aminoethylphosphonate; CMP-N-trimethyl-2-aminoethylphosphonate; Diacylglyceryl-2-aminoethylphosphonate; Diacylglyceryl-N-trimethyl-2-aminoethylphosphonate; Lipophosphonoglycan; (2-Amino-1-hydroxyethyl)phosphonate; N-Monomethyl-2-aminoethylphosphonate; N-Dimethyl-2-aminoethylphosphonate; Ceramide 2-aminoethylphosphonate; Phosphonoacetate; Ciliatocholate; 1-Carboxyvinyl carboxyphosphonate; 3-(Hydrohydroxyphosphoryl)pyruvate; 2-Hydroxyethylphosphonate; Hydroxymethylphosphonate; Phosphonoformate; Bialaphos; N-Trimethyl-2-aminoethylphosphonate; Rhizocticin B; 2-Oxo-4-phosphonobutanoate; FR 900098; Formylphosphonate; Rhizocticin A; Phosphonoformyl-CMP; 2-Phosphinomethylmalate; Deamino-alpha-keto-demethylphosphinothricin; N-Acetyldemethylphosphinothricin; N-Acetyldemethylphosphinothricin tripeptide; N-Acetylbialaphos; N-Acetylphosphinothricin; Rhizocticin C; Rhizocticin D; Demethylphosphinothricin; Methylphosphonate; alpha-D-Ribose 1-methylphosphonate 5-triphosphate; alpha-D-Ribose 1-methylphosphonate 5-phosphate; alpha-D-Ribose 1,2-cyclic phosphate 5-phosphate; D-Ribose 2,5-bisphosphate; 3-Phosphinomethylmalate; 2-Acetamidoethylphosphonate; N-Ethylacetamide; (R)-2-(Phosphonomethyl)malate

[Related pathways]
Glycolysis / Gluconeogenesis; Pentose phosphate pathway; Glycine, serine and threonine metabolism
